Organism: Labilibaculum manganireducens. Proteins placed by automatic annotation (unreviewed entries).

Sub-pathway: 2-hydroxy-3-oxobutyl phosphate from D-ribulose 5-phosphate
Step 1 of 1: 3,4-dihydroxy-2-butanone-4-phosphate synthase (EC 4.1.99.12); GTP cyclohydrolase II (EC 3.5.4.25). Genes: ribBA (BZG01_09645, A0A2N3I957)
  D-ribulose 5-phosphate = (2S)-2-hydroxy-3-oxobutyl phosphate + formate + H(+) [RHEA:18457]
  GTP + 4 H2O = 2,5-diamino-6-hydroxy-4-(5-phosphoribosylamino)-pyrimidine + formate + 2 phosphate + 3 H(+) [RHEA:23704]

Sub-pathway: 5-amino-6-(D-ribitylamino)uracil from GTP
Step 2 of 4: diaminohydroxyphosphoribosylaminopyrimidine deaminase (EC 3.5.4.26); 5-amino-6-(5-phosphoribosylamino)uracil reductase (EC 1.1.1.193). Genes: BZG01_09635 (A0A2N3I952)
  2,5-diamino-6-hydroxy-4-(5-phosphoribosylamino)-pyrimidine + H2O + H(+) = 5-amino-6-(5-phospho-D-ribosylamino)uracil + NH4(+) [RHEA:21868]
  5-amino-6-(5-phospho-D-ribitylamino)uracil + NADP(+) = 5-amino-6-(5-phospho-D-ribosylamino)uracil + NADPH + H(+) [RHEA:17845]

Sub-pathway: riboflavin from 2-hydroxy-3-oxobutyl phosphate and 5-amino-6-(D-ribitylamino)uracil
Step 1 of 2: 6,7-dimethyl-8-ribityllumazine synthase (EC 2.5.1.78). Genes: ribH (BZG01_09650, A0A2N3I8W3)
  (2S)-2-hydroxy-3-oxobutyl phosphate + 5-amino-6-(D-ribitylamino)uracil = 6,7-dimethyl-8-(1-D-ribityl)lumazine + phosphate + 2 H2O + H(+) [RHEA:26152]

Pathway: riboflavin biosynthesis (cofactor biosynthesis) in Labilibaculum manganireducens.
